Pla2r1
Organism: Mus musculus (translated from human by orthology)
Evidence: text mining, prediction, high-throughput screens or automatic expansion of pathway diagrams; not curated as such by hand
Identifier: Q62028
Protein name: Secretory phospholipase A2 receptor

Text-mined or predicted regulation:
Transcription factors without a cited paper, each regulates transcription of Pla2r1: Ctcf, E2f1, Egr1, Fos, Foxa1, Gata2, Runx1, Stat1, Tal1 [PAZAR, DoRothEA confidence D]; Nr4a1 [ReMap, DoRothEA confidence D]